# Histidine metabolism - Streptomyces coelicolor
KEGG pathway sco00340
Organism: Streptomyces coelicolor (Prokaryotes > Bacteria > Actinomycetota > Streptomyces)
The steps and any description are KEGG's general ones. This genome's genes are matched to them by orthology.
Class: Metabolism > Amino acid metabolism

[Histidine biosynthesis, PRPP => histidine (module M00026, complete in this genome)]
(1) 5-Phospho-alpha-D-ribose 1-diphosphate <=> 1-(5-Phospho-D-ribosyl)-ATP. 1-(5-Phospho-D-ribosyl)-ATP + Diphosphate <=> ATP + 5-Phospho-alpha-D-ribose 1-diphosphate (R01071, EC 2.4.2.17). Catalysed by ATP phosphoribosyltransferase: SC6D7A.01c (SCO1438).
(2) 1-(5-Phospho-D-ribosyl)-ATP => Phosphoribosyl-AMP. 1-(5-Phospho-D-ribosyl)-ATP + H2O <=> Phosphoribosyl-AMP + Diphosphate (R04035, EC 3.6.1.31). Catalysed by phosphoribosyl-ATP pyrophosphohydrolase: SC6D7A.02c (SCO1439).
(3) Phosphoribosyl-AMP => 5-(5-Phospho-D-ribosylaminoformimino)-1-(5-phosphoribosyl)-imidazole-4-carboxamide. Phosphoribosyl-AMP + H2O <=> 5-(5-Phospho-D-ribosylaminoformimino)-1-(5-phosphoribosyl)-imidazole-4-carboxamide (R04037, EC 3.5.4.19). Catalysed by phosphoribosyl-AMP cyclohydrolase: SC4G6.13c (SCO2044).
(4) 5-(5-Phospho-D-ribosylaminoformimino)-1-(5-phosphoribosyl)-imidazole-4-carboxamide <=> N-(5'-Phospho-D-1'-ribulosylformimino)-5-amino-1-(5''-phospho-D-ribosyl)-4-imidazolecarboxamide (R04640, EC 5.3.1.16). Catalysed by phosphoribosyl isomerase A: SC4G6.19c (SCO2050).
(5) N-(5'-Phospho-D-1'-ribulosylformimino)-5-amino-1-(5''-phospho-D-ribosyl)-4-imidazolecarboxamide => D-erythro-1-(Imidazol-4-yl)glycerol 3-phosphate. N-(5'-Phospho-D-1'-ribulosylformimino)-5-amino-1-(5''-phospho-D-ribosyl)-4-imidazolecarboxamide + L-Glutamine <=> D-erythro-1-(Imidazol-4-yl)glycerol 3-phosphate + 1-(5'-Phosphoribosyl)-5-amino-4-imidazolecarboxamide + L-Glutamate (R04558, EC 4.3.2.10). Catalysed by imidazole glycerol-phosphate synthase subunit HisF: SC4G6.17c (SCO2048); imidazole glycerol-phosphate synthase subunit HisH: SC4G6.20c (SCO2051).
(6) D-erythro-1-(Imidazol-4-yl)glycerol 3-phosphate => 3-(Imidazol-4-yl)-2-oxopropyl phosphate. D-erythro-1-(Imidazol-4-yl)glycerol 3-phosphate <=> 3-(Imidazol-4-yl)-2-oxopropyl phosphate + H2O (R03457, EC 4.2.1.19). Catalysed by imidazoleglycerol-phosphate dehydratase: SC4G6.21c (SCO2052).
(7) 3-(Imidazol-4-yl)-2-oxopropyl phosphate <=> L-Histidinol phosphate. L-Histidinol phosphate + 2-Oxoglutarate <=> 3-(Imidazol-4-yl)-2-oxopropyl phosphate + L-Glutamate (R03243, EC 2.6.1.9). Catalysed by histidinol-phosphate aminotransferase: SCI39.06 (SCO1859), SC4G6.22c (SCO2053), SCD78.11 (SCO3944).
(8) L-Histidinol phosphate => L-Histidinol. L-Histidinol phosphate + H2O <=> L-Histidinol + Orthophosphate (R03013, EC 3.1.3.15). Catalysed by histidinol-phosphatase: SC7E4.05c (SCO5208).
(9) L-Histidinol => L-Histidinal. L-Histidinol + NAD+ <=> L-Histidinal + NADH + H+ (R03012, EC 1.1.1.23). Catalysed by histidinol dehydrogenase: SC4G6.23c (SCO2054).
(10) L-Histidinal => L-Histidine. L-Histidinal + H2O + NAD+ <=> L-Histidine + NADH + H+ (R01163, EC 1.1.1.23). Catalysed by histidinol dehydrogenase: SC4G6.23c.

[Histidine degradation, histidine => N-formiminoglutamate => glutamate (module M00045, partly present)]
(1) L-Histidine => Urocanate. L-Histidine <=> Urocanate + Ammonia (R01168, EC 4.3.1.3). Catalysed by histidine ammonia-lyase: SCK13.24 (SCO4932).
(2) Urocanate => 4-Imidazolone-5-propanoate. 4-Imidazolone-5-propanoate <=> Urocanate + H2O (R02914, EC 4.2.1.49). Catalysed by urocanate hydratase: SCE25.14c (SCO3073).
(3) 4-Imidazolone-5-propanoate => N-Formimino-L-glutamate. 4-Imidazolone-5-propanoate + H2O <=> N-Formimino-L-glutamate (R02288, EC 3.5.2.7). Catalysed by imidazolonepropionase: SCE25.11c (SCO3070).
(4) N-Formimino-L-glutamate => N-Formyl-L-glutamate. Reaction R02286. No gene is listed for this step.
(5) N-Formyl-L-glutamate => L-Glutamate. Reaction R00525. No gene is listed for this step.

[Ergothioneine biosynthesis, bacteria, histidine => ergothioneine (module M01062, partly present)]
(1) L-Glutamate + L-Cysteine => gamma-L-Glutamyl-L-cysteine. ATP + L-Glutamate + L-Cysteine <=> ADP + Orthophosphate + gamma-L-Glutamyl-L-cysteine (R00894, EC 6.3.2.2). Catalysed by glutamate---cysteine ligase: SCM1.43 (SCO0910).
(2) New starting compound: L-Histidine => Hercynine. L-Histidine + 3 S-Adenosyl-L-methionine + H+ <=> Hercynine + 3 S-Adenosyl-L-homocysteine (R01169, EC 2.1.1.44). Catalysed by L-histidine Nalpha-methyltransferase: SCM10.01 (SCO0913).
(3) gamma-L-Glutamyl-L-cysteine + Hercynine => gamma-L-Glutamyl-S-(hercyn-2-yl)-L-cysteine S-oxide. Hercynine + gamma-L-Glutamyl-L-cysteine + Oxygen <=> gamma-L-Glutamyl-S-(hercyn-2-yl)-L-cysteine S-oxide + H2O (R11013, EC 1.14.99.50). Catalysed by gamma-glutamyl hercynylcysteine S-oxide synthase: SCM1.44 (SCO0911).
(4) gamma-L-Glutamyl-S-(hercyn-2-yl)-L-cysteine S-oxide => S-(Hercyn-2-yl)-L-cysteine S-oxide. gamma-L-Glutamyl-S-(hercyn-2-yl)-L-cysteine S-oxide + H2O <=> S-(Hercyn-2-yl)-L-cysteine S-oxide + L-Glutamate (R11021, EC 3.5.1.118). Catalysed by gamma-glutamyl hercynylcysteine S-oxide hydrolase: SCM1.45 (SCO0912).
(5) S-(Hercyn-2-yl)-L-cysteine S-oxide => Ergothioneine. Reaction R11023. No gene is listed for this step.

[Further reactions]
  Imidazole-4-acetaldehyde => Imidazole-4-acetate. Imidazole-4-acetaldehyde + NAD+ + H2O <=> Imidazole-4-acetate + NADH + H+ (R04065, EC 1.2.1.3). Catalysed by aldehyde dehydrogenase (NAD+): SCI30A.27c (SCO1706), SCE9.27c (SCO3420), SCK13.05c (SCO4913), SC9A4.01 (SCO7139).

[Modules complete in this genome]
  Histidine biosynthesis, PRPP => histidine (M00026)
